# Terpenoid backbone biosynthesis - Arachis ipaensis
KEGG pathway aip00900
Organism: Arachis ipaensis (Eukaryotes > Plants > Eudicots > Pea family)
The steps and any description are KEGG's general ones. This genome's genes are matched to them by orthology.
Class: Metabolism > Metabolism of terpenoids and polyketides

[C5 isoprenoid biosynthesis, non-mevalonate pathway (module M00096, complete in this genome)]
1) D-Glyceraldehyde 3-phosphate + Pyruvate <=> 1-Deoxy-D-xylulose 5-phosphate. Pyruvate + D-Glyceraldehyde 3-phosphate <=> 1-Deoxy-D-xylulose 5-phosphate + CO2 (R05636, EC 2.2.1.7). Catalysed by 1-deoxy-D-xylulose-5-phosphate synthase: CLA1 (107638192), 107638530, DXPS3 (107612753), 107631378, 107642024.
2) 1-Deoxy-D-xylulose 5-phosphate => 2-C-Methyl-D-erythritol 4-phosphate. 2-C-Methyl-D-erythritol 4-phosphate + NADP+ <=> 1-Deoxy-D-xylulose 5-phosphate + NADPH + H+ (R05688, EC 1.1.1.267). Catalysed by 1-deoxy-D-xylulose-5-phosphate reductoisomerase: 107617659, 107634999.
3) 2-C-Methyl-D-erythritol 4-phosphate => 4-(Cytidine 5'-diphospho)-2-C-methyl-D-erythritol. 2-C-Methyl-D-erythritol 4-phosphate + CTP <=> 4-(Cytidine 5'-diphospho)-2-C-methyl-D-erythritol + Diphosphate (R05633, EC 2.7.7.60). Catalysed by 2-C-methyl-D-erythritol 4-phosphate cytidylyltransferase: 107635905, ISPD (107636024).
4) 4-(Cytidine 5'-diphospho)-2-C-methyl-D-erythritol => 2-Phospho-4-(cytidine 5'-diphospho)-2-C-methyl-D-erythritol. 4-(Cytidine 5'-diphospho)-2-C-methyl-D-erythritol + ATP <=> 2-Phospho-4-(cytidine 5'-diphospho)-2-C-methyl-D-erythritol + ADP (R05634, EC 2.7.1.148). Catalysed by 4-diphosphocytidyl-2-C-methyl-D-erythritol kinase: CDPMEK (107607635).
5) 2-Phospho-4-(cytidine 5'-diphospho)-2-C-methyl-D-erythritol => 2-C-Methyl-D-erythritol 2,4-cyclodiphosphate. 2-Phospho-4-(cytidine 5'-diphospho)-2-C-methyl-D-erythritol <=> 2-C-Methyl-D-erythritol 2,4-cyclodiphosphate + CMP (R05637, EC 4.6.1.12). Catalysed by 2-C-methyl-D-erythritol 2,4-cyclodiphosphate synthase: ISPF (107643093).
6) 2-C-Methyl-D-erythritol 2,4-cyclodiphosphate => 1-Hydroxy-2-methyl-2-butenyl 4-diphosphate. 2-C-Methyl-D-erythritol 2,4-cyclodiphosphate + 2 Reduced ferredoxin <=> 1-Hydroxy-2-methyl-2-butenyl 4-diphosphate + H2O + 2 Oxidized ferredoxin (R08689, EC 1.17.7.1). Catalysed by (E)-4-hydroxy-3-methylbut-2-enyl-diphosphate synthase: 107629209, 107612562. Alternatively: 1-Hydroxy-2-methyl-2-butenyl 4-diphosphate + H2O + Oxidized flavodoxin <=> 2-C-Methyl-D-erythritol 2,4-cyclodiphosphate + Reduced flavodoxin (R10859, EC 1.17.7.3). Catalysed by (E)-4-hydroxy-3-methylbut-2-enyl-diphosphate synthase: 107629209, 107612562.
7) 1-Hydroxy-2-methyl-2-butenyl 4-diphosphate => Isopentenyl diphosphate. 1-Hydroxy-2-methyl-2-butenyl 4-diphosphate + 2 Reduced ferredoxin + 2 H+ <=> Isopentenyl diphosphate + 2 Oxidized ferredoxin + H2O (R05884, EC 1.17.7.4). Catalysed by 4-hydroxy-3-methylbut-2-en-1-yl diphosphate reductase: HDR (107628925).
8) Isopentenyl diphosphate <=> Dimethylallyl diphosphate (R01123, EC 5.3.3.2). Catalysed by isopentenyl-diphosphate Delta-isomerase: IPP1 (107635147).

[C5 isoprenoid biosynthesis, mevalonate pathway (module M00095, complete in this genome)]
1) Acetyl-CoA <=> Acetoacetyl-CoA. 2 Acetyl-CoA <=> CoA + Acetoacetyl-CoA (R00238, EC 2.3.1.9). Catalysed by acetyl-CoA C-acetyltransferase: 107609026, 107636927.
2) Acetoacetyl-CoA + Acetyl-CoA => (S)-3-Hydroxy-3-methylglutaryl-CoA. (S)-3-Hydroxy-3-methylglutaryl-CoA + CoA <=> Acetyl-CoA + H2O + Acetoacetyl-CoA (R01978, EC 2.3.3.10). Catalysed by hydroxymethylglutaryl-CoA synthase: HMGS (107642974), 107644758, 107630838.
3) (S)-3-Hydroxy-3-methylglutaryl-CoA => (R)-Mevalonate. (R)-Mevalonate + CoA + 2 NADP+ <=> (S)-3-Hydroxy-3-methylglutaryl-CoA + 2 NADPH + 2 H+ (R02082, EC 1.1.1.34). Catalysed by hydroxymethylglutaryl-CoA reductase (NADPH): 107609115, 107622205.
4) (R)-Mevalonate => (R)-5-Phosphomevalonate. ATP + (R)-Mevalonate <=> ADP + (R)-5-Phosphomevalonate (R02245, EC 2.7.1.36). Catalysed by mevalonate kinase: MK (107605141), 107646494.
5) (R)-5-Phosphomevalonate => (R)-5-Diphosphomevalonate. ATP + (R)-5-Phosphomevalonate <=> ADP + (R)-5-Diphosphomevalonate (R03245, EC 2.7.4.2). Catalysed by phosphomevalonate kinase: 107629820, 107605921.
6) (R)-5-Diphosphomevalonate => Isopentenyl diphosphate. ATP + (R)-5-Diphosphomevalonate <=> ADP + Orthophosphate + Isopentenyl diphosphate + CO2 (R01121, EC 4.1.1.33). Catalysed by diphosphomevalonate decarboxylase: 107618170.
7) Isopentenyl diphosphate <=> Dimethylallyl diphosphate. Reaction R01123 (IPP1), as in step 8 of module M00096.

[C10-C20 isoprenoid biosynthesis, bacteria (module M00364, complete in this genome)]
1) Dimethylallyl diphosphate + Isopentenyl diphosphate => Geranyl diphosphate. Dimethylallyl diphosphate + Isopentenyl diphosphate <=> Diphosphate + Geranyl diphosphate (R01658, EC 2.5.1.1). Catalysed by farnesyl diphosphate synthase: FPS1 (107638741); geranylgeranyl diphosphate synthase, type II: 107609718, 107642843, GGR (107632087); geranyl diphosphate synthase: 107620387, 107606041.
2) Geranyl diphosphate + Isopentenyl diphosphate => trans,trans-Farnesyl diphosphate. Geranyl diphosphate + Isopentenyl diphosphate <=> Diphosphate + trans,trans-Farnesyl diphosphate (R02003, EC 2.5.1.10). Catalysed by farnesyl diphosphate synthase: FPS1; geranylgeranyl diphosphate synthase, type II: 107609718, 107642843, GGR.
3) trans,trans-Farnesyl diphosphate + Isopentenyl diphosphate => Geranylgeranyl diphosphate. trans,trans-Farnesyl diphosphate + Isopentenyl diphosphate <=> Diphosphate + Geranylgeranyl diphosphate (R02061, EC 2.5.1.29). Catalysed by geranylgeranyl diphosphate synthase, type II: 107609718, 107642843, GGR.

[Further reactions]
- Isopentenyl phosphate => Isopentenyl diphosphate. ATP + Isopentenyl phosphate <=> ADP + Isopentenyl diphosphate (R10093, EC 2.7.4.26). Catalysed by isopentenyl phosphate kinase: 107643569.
- Dimethylallyl diphosphate => Isoprene. Dimethylallyl diphosphate <=> Isoprene + Diphosphate (R08199, EC 4.2.3.27). Catalysed by isoprene synthase: 107619403, 107629942, 107614308, 107614309.
- 1-Hydroxy-2-methyl-2-butenyl 4-diphosphate => Dimethylallyl diphosphate. Dimethylallyl diphosphate + 2 Oxidized ferredoxin + H2O <=> 1-Hydroxy-2-methyl-2-butenyl 4-diphosphate + 2 Reduced ferredoxin + 2 H+ (R08210, EC 1.17.7.4). Catalysed by 4-hydroxy-3-methylbut-2-en-1-yl diphosphate reductase: HDR.
- Geranyl diphosphate => all-trans-Nonaprenyl diphosphate. Geranyl diphosphate + 7 Isopentenyl diphosphate <=> all-trans-Nonaprenyl diphosphate + 7 Diphosphate (R09250, EC 2.5.1.84). Catalysed by all-trans-nonaprenyl-diphosphate synthase: 107613812.
- trans,trans-Farnesyl diphosphate => ditrans,polycis-Polyprenyl diphosphate. trans,trans-Farnesyl diphosphate + n Isopentenyl diphosphate <=> ditrans,polycis-Polyprenyl diphosphate + n Diphosphate (R05556, EC 2.5.1.87). Catalysed by ditrans,polycis-polyprenyl diphosphate synthase: 107643201, 107609053, 107632862, CPT4 (107609300), 107623250, 107614017, 110269181.
- (2E,6E)-Farnesol => trans,trans-Farnesyl phosphate. (2E,6E)-Farnesol + CTP <=> trans,trans-Farnesyl phosphate + CDP (R09849, EC 2.7.1.216). Catalysed by farnesol kinase: FOLK (107648557).
- trans,trans-Farnesyl diphosphate => S-Farnesyl protein. trans,trans-Farnesyl diphosphate + Protein-cysteine <=> S-Farnesyl protein + Diphosphate (R09844, EC 2.5.1.58). Catalysed by protein farnesyltransferase subunit beta: ERA1 (107644030); protein farnesyltransferase/geranylgeranyltransferase type-1 subunit alpha: FTA (107613569).
- S-Farnesyl protein => Protein C-terminal S-farnesyl-L-cysteine. S-Farnesyl protein + H2O <=> Protein C-terminal S-farnesyl-L-cysteine + Peptide (R09845, EC 3.4.24.84). Catalysed by STE24 endopeptidase: 107622301, 107622314; intramembrane prenyl-peptidase: FACE2 (107625093).
- Protein C-terminal S-farnesyl-L-cysteine => Protein C-terminal S-farnesyl-L-cysteine methyl ester. S-Adenosyl-L-methionine + Protein C-terminal S-farnesyl-L-cysteine <=> S-Adenosyl-L-homocysteine + Protein C-terminal S-farnesyl-L-cysteine methyl ester (R04496, EC 2.1.1.100). Catalysed by protein-S-isoprenylcysteine O-methyltransferase: 107644074.
- Protein C-terminal S-farnesyl-L-cysteine methyl ester => Protein C-terminal S-farnesyl-L-cysteine. Protein C-terminal S-farnesyl-L-cysteine + Methanol <=> Protein C-terminal S-farnesyl-L-cysteine methyl ester + H2O (R09846, EC 3.1.1.-). Catalysed by prenylcysteine alpha-carboxyl methylesterase: 107623473, ICME-LIKE1 (107627340).
- Farnesylcysteine => 2-trans,6-trans-Farnesal. Farnesylcysteine + Oxygen + H2O <=> 2-trans,6-trans-Farnesal + L-Cysteine + Hydrogen peroxide (R09562, EC 1.8.3.5, 1.8.3.6). Catalysed by prenylcysteine oxidase / farnesylcysteine lyase: FCLY (107613822).
- (2E,6E)-Farnesol <=> 2-trans,6-trans-Farnesal. (2E,6E)-Farnesol + NAD+ <=> 2-trans,6-trans-Farnesal + NADH + H+ (R10412, EC 1.1.1.354). Catalysed by NAD+-dependent farnesol dehydrogenase: FLDH (107605825).
- Geranylgeranyl diphosphate => Phytyl diphosphate. Geranylgeranyl diphosphate + 3 H+ + 3 NADPH <=> Phytyl diphosphate + 3 NADP+ (R02063, EC 1.3.1.83). Catalysed by geranylgeranyl diphosphate/geranylgeranyl-bacteriochlorophyllide a reductase: 107608565, 107633107.
- Geranylgeranyl diphosphate => all-trans-Nonaprenyl diphosphate. Geranylgeranyl diphosphate + 5 Isopentenyl diphosphate <=> all-trans-Nonaprenyl diphosphate + 5 Diphosphate (R09251, EC 2.5.1.85). Catalysed by all-trans-nonaprenyl-diphosphate synthase: 107613812.

[Modules complete in this genome]
- C10-C20 isoprenoid biosynthesis, bacteria (M00364)
- C10-C20 isoprenoid biosynthesis, plants (M00366)
- C5 isoprenoid biosynthesis, mevalonate pathway (M00095)
- C5 isoprenoid biosynthesis, non-mevalonate pathway (M00096)
